Lipid metabolism > phytosterol biosynthesis > plant sterol pathway > sterol delta24 reductase
Calamus simplicifolius, MapMan bin assignment (PLAZA 5.0)

Identifier: 5.5.1.7
Parent bin: Lipid metabolism > phytosterol biosynthesis > plant sterol pathway

Genes assigned to this bin (6):
CALSI_Maker00035527, CALSI_Maker00029425, CALSI_Maker00017770, CALSI_Maker00035529, CALSI_Maker00010929, CALSI_Maker00017671
